Organism: Ananas comosus
Source: PlantRegMap
Method: promoter scan with the factor's binding motif, no further support

Genes with the motif in their promoter (1115):
Aco005865, Aco007442, Aco011209, Aco024864, Aco003488, Aco001535, Aco000377, Aco019068, Aco004550, Aco008969, Aco002803, Aco011048, Aco007054, Aco010997, Aco001434, Aco009131, Aco005872, Aco022399, Aco010954, Aco007076, Aco019539, Aco013617, Aco012431, Aco011853, Aco014572,
Aco021695, Aco011449, Aco017741, Aco010697, Aco006470, Aco008908, Aco011059, Aco010378, Aco007727, Aco012097, Aco016810, Aco013943, Aco022741, Aco018004, Aco015698, Aco006883, Aco001264, Aco017548, Aco021572, Aco008720, Aco005255, Aco015354, Aco019936, Aco001770, Aco012828,
Aco017354, Aco005515, Aco022390, Aco008015, Aco005096, Aco016740, Aco011012, Aco005243, Aco016611, Aco029488, Aco006896, Aco000002, Aco023413, Aco004908, Aco005779, Aco011196, Aco019540, Aco019608, Aco023791, Aco005006, Aco025801, Aco027208, Aco013819, Aco023898, Aco003652,
Aco016756, Aco015070, Aco027895, Aco024335, Aco021124, Aco030025, Aco010292, Aco018534, Aco022248, Aco009557, Aco028130, Aco026472, Aco019501, Aco020873, Aco009127, Aco008164, Aco005695, Aco021394, Aco021715, Aco005087, Aco020739, Aco020797, Aco015198, Aco025872, Aco028820,
Aco002678, Aco017012, Aco027204, Aco016070, Aco007790, Aco012833, Aco026505, Aco021163, Aco011752, Aco015135, Aco004189, Aco018076, Aco003077, Aco011190, Aco027578, Aco024114, Aco015876, Aco004403, Aco000752, Aco010617, Aco002277, Aco010616, Aco005989, Aco017440, Aco021386,
Aco026719, Aco030264, Aco002771, Aco008637, Aco016790, Aco004953, Aco009876, Aco023020, Aco000337, Aco010396, Aco008397, Aco001672, Aco026790, Aco001133, Aco002575, Aco005906, Aco008269, Aco010133, Aco029114, Aco001552, Aco001203, Aco022411, Aco025082, Aco007784, Aco001846,
Aco008593, Aco017520, Aco011107, Aco000332, Aco014233, Aco012840, Aco005265, Aco006936, Aco008419, Aco019604, Aco011176, Aco016213, Aco012345, Aco015185, Aco014400, Aco018446, Aco007443, Aco000705, Aco007890, Aco016071, Aco010540, Aco004545, Aco010371, Aco019236, Aco014379,
Aco007004, Aco028821, Aco031590, Aco015574, Aco007642, Aco017092, Aco012591, Aco010431, Aco019055, Aco022507, Aco006476, Aco001016, Aco006224, Aco030623, Aco025809, Aco021484, Aco014640, Aco007020, Aco005386, Aco014829, Aco022676, Aco002532, Aco016741, Aco001808, Aco022643,
Aco023348, Aco024713, Aco007028, Aco008054, Aco000619, Aco006350, Aco015594, Aco028694, Aco021423, Aco024911, Aco018029, Aco011399, Aco002570, Aco013616, Aco020267, Aco010919, Aco018225, Aco015497, Aco009830, Aco003427, Aco027593, Aco019892, Aco009579, Aco009518, Aco007064,
Aco012698, Aco009801, Aco023573, Aco011959, Aco026097, Aco004357, Aco012927, Aco013593, Aco001692, Aco014098, Aco013916, Aco018593, Aco010112, Aco003829, Aco012126, Aco002919, Aco008642, Aco003102, Aco000903, Aco012182, Aco028853, Aco022456, Aco006191, Aco011648, Aco018693,
Aco020011, Aco004511, Aco000667, Aco013106, Aco003826, Aco030759, Aco015462, Aco011065, Aco024063, Aco016104, Aco012112, Aco012313, Aco003994, Aco012307, Aco031314, Aco021067, Aco014134, Aco019954, Aco003496, Aco017443, Aco004574, Aco028436, Aco014787, Aco008567, Aco010499,
Aco007745, Aco002517, Aco003445, Aco004037, Aco005390, Aco006479, Aco010854, Aco025933, Aco014343, Aco007366, Aco010177, Aco009564, Aco009101, Aco026187, Aco019379, Aco017047, Aco018998, Aco001836, Aco005447, Aco023300, Aco028022, Aco006486, Aco011334, Aco024317, Aco003069,
Aco016271, Aco025123, Aco003958, Aco009250, Aco015227, Aco029367, Aco003165, Aco004729, Aco019561, Aco005162, Aco012432, Aco000854, Aco016588, Aco007201, Aco001219, Aco002971, Aco006939, Aco013615, Aco003198, Aco010977, Aco004395, Aco022488, Aco025690, Aco009181, Aco016749,
Aco003615, Aco018156, Aco028401, Aco018746, Aco027186, Aco008454, Aco028778, Aco012926, Aco009836, Aco026888, Aco017483, Aco031607, Aco011912, Aco000581, Aco006560, Aco016420, Aco028893, Aco010497, Aco021677, Aco029246, Aco012829, Aco004752, Aco013101, Aco012349, Aco001680,
Aco009847, Aco003854, Aco018942, Aco002931, Aco003676, Aco011601, Aco014226, Aco007737, Aco019619, Aco014817, Aco009100, Aco008289, Aco011851, Aco009411, Aco015027, Aco018514, Aco004981, Aco030422, Aco000341, Aco012776, Aco020324, Aco004714, Aco010998, Aco031808, Aco015690,
Aco006949, Aco015174, Aco024240, Aco005076, Aco004915, Aco004952, Aco008644, Aco003964, Aco011093, Aco005373, Aco030735, Aco017523, Aco001568, Aco010999, Aco003870, Aco017951, Aco004546, Aco016845, Aco014853, Aco012574, Aco008643, Aco018722, Aco020932, Aco010170, Aco003556,
Aco011159, Aco001519, Aco012713, Aco001706, Aco015398, Aco010119, Aco011771, Aco010211, Aco028330, Aco005016, Aco010317, Aco006719, Aco013013, Aco011147, Aco007234, Aco010169, Aco001853, Aco002732, Aco012210, Aco028782, Aco002714, Aco013421, Aco016039, Aco005079, Aco007741,
Aco026572, Aco003006, Aco011032, Aco000769, Aco013786, Aco019435, Aco012617, Aco017195, Aco001318, Aco024256, Aco014329, Aco022793, Aco006594, Aco014055, Aco003856, Aco009023, Aco031243, Aco007904, Aco022207, Aco007887, Aco003416, Aco021627, Aco001640, Aco023424, Aco022308,
Aco004274, Aco017282, Aco010456, Aco005434, Aco010278, Aco009156, Aco016200, Aco023001, Aco005201, Aco007308, Aco020796, Aco004902, Aco001564, Aco000138, Aco030364, Aco019023, Aco009521, Aco003921, Aco016501, Aco001202, Aco005120, Aco002336, Aco024264, Aco008929, Aco016321,
Aco027191, Aco002838, Aco006481, Aco013235, Aco005972, Aco009004, Aco017502, Aco019087, Aco008455, Aco004764, Aco021647, Aco010306, Aco002806, Aco024796, Aco003092, Aco014180, Aco014669, Aco021158, Aco028070, Aco016964, Aco014687, Aco013921, Aco000704, Aco018521, Aco008261,
Aco016942, Aco007339, Aco015087, Aco010714, Aco002494, Aco008349, Aco017793, Aco015160, Aco010415, Aco012409, Aco012746, Aco014713, Aco000525, Aco007235, Aco010134, Aco008114, Aco016408, Aco031878, Aco005415, Aco029994, Aco017253, Aco012737, Aco022369, Aco021066, Aco001752,
Aco008190, Aco008612, Aco000733, Aco005330, Aco018090, Aco017780, Aco009558, Aco004816, Aco026583, Aco011164, Aco005206, Aco018418, Aco003266, Aco008784, Aco013143, Aco018699, Aco022119, Aco018900, Aco016667, Aco006891, Aco007467, Aco016608, Aco009370, Aco020715, Aco002870,
Aco001938, Aco002747, Aco005874, Aco008421, Aco028177, Aco021564, Aco001821, Aco024828, Aco016711, Aco007878, Aco020250, Aco031372, Aco002674, Aco027734, Aco005108, Aco015421, Aco025371, Aco015271, Aco016235, Aco005358, Aco005535, Aco001487, Aco015168, Aco011681, Aco022714,
Aco015680, Aco002822, Aco025934, Aco017082, Aco022159, Aco012163, Aco022565, Aco017102, Aco008408, Aco019516, Aco012604, Aco017794, Aco006741, Aco018024, Aco009258, Aco019862, Aco022113, Aco019477, Aco026576, Aco004429, Aco000756, Aco003464, Aco001047, Aco005576, Aco009408,
Aco011935, Aco009286, Aco007921, Aco008613, Aco017171, Aco011421, Aco012018, Aco008821, Aco019032, Aco004828, Aco011040, Aco003801, Aco019323, Aco031540, Aco030150, Aco027487, Aco020242, Aco023997, Aco011077, Aco012845, Aco023259, Aco015923, Aco010273, Aco024729, Aco030557,
Aco003007, Aco018787, Aco031475, Aco027363, Aco011715, Aco026535, Aco029155, Aco007797, Aco010785, Aco005237, Aco005523, Aco022003, Aco006801, Aco019482, Aco005244, Aco003155, Aco016344, Aco011862, Aco026802, Aco007836, Aco002120, Aco028328, Aco011707, Aco010715, Aco025953,
Aco015391, Aco004882, Aco022704, Aco000522, Aco024469, Aco007961, Aco005812, Aco011510, Aco009394, Aco016439, Aco028916, Aco015011, Aco001840, Aco011700, Aco016165, Aco028336, Aco011777, Aco002903, Aco001014, Aco027534, Aco001165, Aco013294, Aco022754, Aco026693, Aco001417,
Aco005054, Aco026417, Aco004253, Aco008494, Aco000396, Aco016655, Aco022179, Aco020596, Aco020101, Aco007383, Aco021972, Aco010602, Aco004091, Aco009580, Aco015139, Aco023530, Aco006320, Aco004640, Aco003051, Aco002301, Aco026062, Aco012763, Aco013785, Aco012745, Aco014451,
Aco012125, Aco009306, Aco011597, Aco017098, Aco010607, Aco002615, Aco011578, Aco009644, Aco024252, Aco005639, Aco026996, Aco029503, Aco022875, Aco006955, Aco005147, Aco002989, Aco016472, Aco020771, Aco007121, Aco003435, Aco018151, Aco000618, Aco010173, Aco002556, Aco021485,
Aco000531, Aco001503, Aco008351, Aco002935, Aco023947, Aco001798, Aco008834, Aco017382, Aco020498, Aco018982, Aco016659, Aco009842, Aco020795, Aco018501, Aco013569, Aco015681, Aco028572, Aco000055, Aco021648, Aco004018, Aco012961, Aco008453, Aco011540, Aco007710, Aco007869,
Aco004582, Aco024051, Aco022146, Aco014575, Aco009305, Aco012055, Aco024177, Aco005597, Aco026025, Aco025653, Aco017605, Aco026391, Aco017108, Aco011960, Aco006248, Aco003585, Aco030423, Aco014859, Aco009846, Aco001454, Aco000588, Aco000308, Aco011559, Aco016098, Aco001313,
Aco008780, Aco021745, Aco006934, Aco001563, Aco020469, Aco026499, Aco030647, Aco002467, Aco009173, Aco004684, Aco024612, Aco003794, Aco002171, Aco001256, Aco031338, Aco009520, Aco029504, Aco010563, Aco016008, Aco001962, Aco012044, Aco005606, Aco001289, Aco025713, Aco023398,
Aco013234, Aco004078, Aco019785, Aco017495, Aco000234, Aco031545, Aco024898, Aco003890, Aco017517, Aco002407, Aco009038, Aco014688, Aco001649, Aco004430, Aco006635, Aco015327, Aco007798, Aco013016, Aco027462, Aco006704, Aco009885, Aco013612, Aco014166, Aco021620, Aco031577,
Aco026457, Aco024802, Aco008636, Aco013366, Aco014646, Aco006477, Aco014234, Aco001232, Aco003117, Aco031492, Aco027579, Aco004095, Aco006780, Aco001937, Aco027610, Aco003240, Aco018811, Aco007985, Aco017516, Aco011834, Aco012941, Aco001961, Aco009994, Aco015782, Aco018993,
Aco000585, Aco013531, Aco027946, Aco023613, Aco006575, Aco006809, Aco023890, Aco025472, Aco011080, Aco010600, Aco002777, Aco017087, Aco003129, Aco013521, Aco005092, Aco006938, Aco002206, Aco027158, Aco024233, Aco011927, Aco007128, Aco023129, Aco028275, Aco027348, Aco004960,
Aco009013, Aco031027, Aco017542, Aco011903, Aco001722, Aco026893, Aco026408, Aco003126, Aco000101, Aco025069, Aco018844, Aco016859, Aco014622, Aco020499, Aco012414, Aco000797, Aco012762, Aco016398, Aco009453, Aco021971, Aco001628, Aco003877, Aco027164, Aco029586, Aco001095,
Aco010727, Aco016995, Aco017574, Aco011765, Aco009900, Aco002535, Aco018515, Aco000761, Aco011463, Aco010417, Aco026696, Aco004510, Aco024827, Aco013218, Aco011061, Aco031747, Aco005805, Aco001671, Aco024251, Aco013275, Aco021019, Aco012852, Aco016539, Aco002481, Aco015835,
Aco021436, Aco009919, Aco011630, Aco021321, Aco002813, Aco025043, Aco006102, Aco000602, Aco014176, Aco008227, Aco007145, Aco016324, Aco003637, Aco014185, Aco002222, Aco001759, Aco017593, Aco024110, Aco010052, Aco016042, Aco003376, Aco014410, Aco010608, Aco008817, Aco023598,
Aco020433, Aco029436, Aco009164, Aco004765, Aco002832, Aco027172, Aco007191, Aco010906, Aco029597, Aco005590, Aco005580, Aco022408, Aco017834, Aco012822, Aco029824, Aco023278, Aco014950, Aco012895, Aco021417, Aco017450, Aco021390, Aco003385, Aco007832, Aco015019, Aco017530,
Aco000258, Aco001325, Aco017965, Aco009274, Aco002862, Aco007102, Aco019189, Aco011329, Aco012512, Aco018482, Aco019208, Aco003016, Aco016978, Aco005747, Aco025274, Aco018147, Aco001847, Aco024178, Aco018714, Aco012750, Aco012368, Aco030080, Aco002579, Aco004916, Aco004664,
Aco001980, Aco027613, Aco014338, Aco015505, Aco001661, Aco012456, Aco001282, Aco024689, Aco025651, Aco006941, Aco023362, Aco014656, Aco009969, Aco015795, Aco010630, Aco013324, Aco013124, Aco015589, Aco002272, Aco008457, Aco006128, Aco006398, Aco007731, Aco012725, Aco022797,
Aco012079, Aco030947, Aco029016, Aco005697, Aco013848, Aco030433, Aco005190, Aco020556, Aco015256, Aco001906, Aco019812, Aco016582, Aco024797, Aco008049, Aco019254, Aco012361, Aco001004, Aco027737, Aco008440, Aco004688, Aco029318, Aco000411, Aco012749, Aco006933, Aco015689,
Aco012156, Aco022382, Aco025620, Aco002744, Aco006768, Aco012911, Aco006395, Aco018101, Aco010838, Aco022218, Aco012991, Aco006541, Aco015983, Aco009192, Aco012294, Aco029407, Aco017036, Aco007466, Aco018814, Aco001439, Aco001163, Aco009301, Aco025627, Aco011098, Aco022345,
Aco026350, Aco002687, Aco002693, Aco010402, Aco018336, Aco008204, Aco021598, Aco022203, Aco029529, Aco010545, Aco000996, Aco014337, Aco007060, Aco012928, Aco008318, Aco008970, Aco002728, Aco025485, Aco021159, Aco015113, Aco004208, Aco001269, Aco003415, Aco000444, Aco018841,
Aco008819, Aco028722, Aco005145, Aco030335, Aco024636, Aco013232, Aco004117, Aco023158, Aco009427, Aco017302, Aco019880, Aco000110, Aco003486, Aco029046, Aco014992

Regulon: Aco018903 targets
